Exchange and demand reactions in Piscicoccus intestinalis NBRC 104926
Subsystem of EMBL GEMs Piscicoccus intestinalis NBRC 104926, a genome-scale metabolic model of Piscicoccus intestinalis NBRC 104926. It holds 161 reactions.

Boundary reactions, extracellular space, both ways: D-Glucose; H2O; H+; 2 Hydroxymethyl phenol; 2-Phosphoglycolate; L-alanine-D-glutamate-meso-2,6-diaminoheptanedioate; 4-Hydroxybenzaldehyde; L-Alanine; Chloride; Dextrin; L Arabinitol; Acetoacetate; Acetaldehyde; N-Acetyl-D-glucosamine; Choline; Phosphate; Acetyl-cystine-bimane; Adenosine; Ammonium; Adenine; 2-Oxoglutarate; L-Malate; D-Alanyl-D-alanine; L-Asparagine; D-Alanine; L-Glutamine; L-Serine; L-Threonine; L-Arginine; Allantoin; Cys-Gly; Maltose; N-Acetyl-D-glucosamine(anhydrous)N-Acetylmuramic acid; D Arabinose; Fe3+; Arbutin; L-Lysine; Ornithine; L-Aspartate; Arsenite; Arsenate; Potassium; L-Proline; Beta-Alanine; Cellobiose; Methanol; Alpha Methyl D glucoside; Beta Methylglucoside; Bimane; Butyrate (n-C4:0); Calcium; Citrate; Magnesium; Mn2+; Co2+; Zinc; Succinate; Formate; Oxalate; CO2; L-Carnitine; Cytosine; Cu2+; O2; L-Glutamate; Cytidine; Diacetyl; Deoxyadenosine; Decanoate (n-C10:0); Deoxycytidine; Dodecanoate (n-C12:0); 2-Dehydro-3-deoxy-D-gluconate; D-Lactate; Deoxyuridine; Outer Membrane Cytochrome c type oxidized (low potential); Outer Membrane Cytochrome c type reduced 1(low potential); D-Galacturonate; Tetradecanoate (n-C14:0); Ethanolamine; Fe2+; Enterochelin; Folate; D-Fructose; L-Fucose; Fumarate; Glycerophosphoglycerol; Galactitol; D-Glucosamine; Reduced glutathione; D-Gluconate; D Gluconate; D-Glucarate; D-Glucuronate; Glycerol 3-phosphate; D-Glyceraldehyde; Glycine betaine; Glycolate; Glycerol; Guanine; Hydrogen sulfide; 3-hydroxycinnamic acid; Protoheme; L-Histidine; 4-Hydroxyphenylacetate; 3-(3-hydroxy-phenyl)propionate; Hydroquinone; Hypoxanthine; Taurine; Isocitrate; L-Idonate; Myo-Inositol; Lactose; L-Lactate; Laminaribiose; Laminarin (n=30 repeat units, beta -1,3 glc); D-Malate; Maltoheptaose; Two linked disacharide pentapeptide murein units (uncrosslinked, middle of chain); Two disacharide linked murein units, pentapeptide crosslinked tetrapeptide (A2pm->D-ala) (middle of chain); Two disacharide linked murein units, pentapeptide corsslinked tripeptide (A2pm->A2pm) (middle of chain); Three linked disacharide pentapeptide murein units (uncrosslinked, middle of chain); Three disacharide linked murein units (pentapeptide crosslinked tetrapeptide (A2pm->D-ala) tetrapeptide corsslinked tetrapeptide (A2pm->D-ala)) (middle of chain); Melibiose; Undecaprenyl-diphospho-N-acetylmuramoyl-(N-acetylglucosamine)-L-ala-D-glu-meso-2,6-diaminopimeloyl-D-ala-D-ala; Undecaprenyl diphosphate; Nitrous oxide; Nitrite; Nitrate; Nitric oxide; Uridine; Undecaprenyl diphosphate galactose-rhamnose-mannose-abequose-acetyl; Octanoate (n-C8:0); Phenylacetic acid; Phthiocerol dimycocerosate A (Mtb); (R)-Pantothenate; L-Prolinylglycine; Putrescine; Pyridoxamine; Sulfate; Raffinose; Spermidine; Urea; D-Ribose; Salicin; D-Sorbitol; Shikimate; Sulfur; Sucrose; D-tartrate; L-tartrate.
Boundary reactions, extracellular space, both ways: Thiamin; Thymidine; Trehalose; Tetradecenoate (n-C14:1); Uracil; Vanillin; D-Xylose.
Boundary reactions, cytosol, leaves the system: 4-Hydroxy-benzyl alcohol; 5'-deoxyribose; Lipoate (protein bound); Siroheme.